RNA processing > RNA modification > tRNA methylation > TRM6-TRM61 tRNA adenosine-methyltransferase complex > component TRM61
Chara braunii, MapMan bin assignment (PLAZA 5.0)

Identifier: 16.5.7.1.1
Parent bin: RNA processing > RNA modification > tRNA methylation > TRM6-TRM61 tRNA adenosine-methyltransferase complex

Genes assigned to this bin (1):
- CBR_g9110
